Organism: Salvia bowleyana
Source: MapMan bin assignment (PLAZA 5.0)

Methylated binding component SUVH1/3 (1):
SalBow1G4832

Chaperone component DNAJ1/2 (2):
SalBow6G3865, SalBow2G3360

MapMan bin: Chromatin organisation > DNA methylation > RNA-directed DNA methylation (RdDM) pathway > downstream SUVH-DNAJ methylation reader complex
Identifier: 12.5.1.16
Parent bin: Chromatin organisation > DNA methylation > RNA-directed DNA methylation (RdDM) pathway
Child terms with annotated genes: Chromatin organisation > DNA methylation > RNA-directed DNA methylation (RdDM) pathway > downstream SUVH-DNAJ methylation reader complex > methylated DNA binding component SUVH1/3 (1); Chromatin organisation > DNA methylation > RNA-directed DNA methylation (RdDM) pathway > downstream SUVH-DNAJ methylation reader complex > chaperone component DNAJ1/2 (2)
